A KEGG organism pathway
Organism: Mirounga angustirostris (Northern elephant seal) (Eukaryotes > Animals > Mammals > Carnivora)
Genes are placed on KEGG's reference pathway by orthology. The organism may not use every step.
Only part of this genome's gene assignments is listed here.

[Interactions and regulation (reference wiring, genes placed by orthology)]
  Estradiol-17beta binds ESR1/ESR2.
  SRC activates MMP2.
  MMP2 activates HBEGF.
  HBEGF activates HBEGF.
  HBEGF activates EGFR.
  EGFR activates SHC1 group (SHC1, SHC2, SHC3, SHC4) and PIK3CD group (PIK3CD, PIK3CA, PIK3CB, PIK3R2, PIK3R1, PIK3R3).
  SHC1 group activates GRB2.
  GRB2 activates SOS1/SOS2.
  SOS1/SOS2 activates HRAS/KRAS/NRAS.
  HRAS/KRAS/NRAS activates RAF1.
  RAF1 activates MAP2K1/MAP2K2.
  MAP2K1/MAP2K2 activates MAPK3/MAPK1.
  MAPK3/MAPK1 activates ESR1/ESR2 and CREB1 group (CREB1, ATF4, CREB3L2, CREB3L3, CREB3L4, CREB3, CREB3L1, CREB5, ATF6B) by phosphorylation.
  ESR1/ESR2 binds FOS/JUN/SP1.
  PIK3CD group indirectly activates AKT3/AKT2/AKT1.
  The complex of NCOA1/NCOA2/NCOA3 + ESR1/ESR2 induces expression of BCL2, EBAG9, KRT18 group (KRT18, KRT12, KRT17, KRT16, KRT14, KRT15, KRT19, KRT36, KRT35, KRT32, KRT40, KRT39, KRT23, KRT20, KRT10, KRT28, KRT27, KRT26, KRT24, KRT9, KRT13, KRT25, 123841289 [KRT1], 123841906 [KRT1], 123842447 [KRT1], 123853477 [KRT1], 123853478 [KRT1], 123854723 [KRT1], 123854726 [KRT1], 135363027 [KRT1]) and PGR.
  The complex of NCOA1/NCOA2/NCOA3 + ESR1/ESR2 induces expression of PGR.
  ADCY1 group (ADCY1, ADCY2, ADCY3, ADCY4, ADCY5, ADCY6, ADCY7, ADCY8, ADCY9) activates 3',5'-Cyclic AMP.
  3',5'-Cyclic AMP activates PRKACA/PRKACB.
  PRKACA/PRKACB inhibits RAF1.
  POMC activates OPRM1.
  OPRM1 activates GNAI2/GNAI1/GNAI3.
  GNAI2/GNAI1/GNAI3 activates KCNJ3/KCNJ9/KCNJ5.
  4-Aminobutanoate activates GABBR1/GABBR2.
  GABBR1/GABBR2 activates GNAI2/GNAI1/GNAI3.
  GNAQ activates PLCB1 group (PLCB1, PLCB4, PLCB3, PLCB2).
  PLCB1 group activates Diacylglycerol and D-myo-Inositol 1,4,5-trisphosphate.
  D-myo-Inositol 1,4,5-trisphosphate activates ITPR1/ITPR2.
  Diacylglycerol activates PRKCD.
  PRKCD activates ADCY1 group.
  PRKACA/PRKACB inhibits KCNJ3/KCNJ9/KCNJ5.
  PRKACA/PRKACB activates CREB1 group by phosphorylation.
  Calcium cation activates CALM2 group (CALM2, CALML6, CALM1, 123837233 [CALM], 123839133 [CALM], 123854100 [CALM]).
  CALM2 group activates NOS3.
  NOS3 activates Nitric oxide.
  Nitric oxide activates CREB1 group.
  Estradiol-17beta activates ESR1/ESR2.
  ESR1/ESR2 activates SRC.
  SRC activates PIK3CD group and HRAS/KRAS/NRAS.
  AKT3/AKT2/AKT1 activates NOS3.

[Genes]
  PIK3CD (123860097): phosphatidylinositol-4,5-bisphosphate 3-kinase catalytic subunit alpha/beta/delta [K00922; EC 2.7.1.153]
  PIK3CA (123863609): phosphatidylinositol-4,5-bisphosphate 3-kinase catalytic subunit alpha/beta/delta [K00922; EC 2.7.1.153]
  PIK3CB (123863778): phosphatidylinositol-4,5-bisphosphate 3-kinase catalytic subunit alpha/beta/delta [K00922; EC 2.7.1.153]
  MMP2 (123855460): matrix metalloproteinase-2 (gelatinase A) [K01398; EC 3.4.24.24]
  BCL2 (123852534): apoptosis regulator Bcl-2 [K02161]
  123837233: calmodulin-like [K02183]
  123839133: calmodulin-A-like [K02183]
  CALM2 (123851339): calmodulin-2 isoform X2 [K02183]
  123854100: calmodulin-1-like [K02183]
  CALML6 (123860466): calmodulin-like protein 6 [K02183]
  CALM1 (123861860): calmodulin-1 [K02183]
  PIK3R2 (123833933): phosphoinositide-3-kinase regulatory subunit alpha/beta/delta [K02649]
  PIK3R1 (123858722): phosphoinositide-3-kinase regulatory subunit alpha/beta/delta [K02649]
  PIK3R3 (123859654): phosphoinositide-3-kinase regulatory subunit alpha/beta/delta [K02649]
  HRAS (123856809): GTPase HRas [K02833]
  SOS1 (123851004): son of sevenless [K03099]
  SOS2 (123861572): son of sevenless [K03099]
  123835833: heat shock 70kDa protein 1/6/8 [K03283]
  123837490: heat shock 70kDa protein 1/6/8 [K03283]
  HSPA1A (123842572): heat shock 70kDa protein 1/6/8 [K03283]
  HSPA6 (123845641): heat shock 70kDa protein 1/6/8 [K03283]
  HSPA8 (123856578): heat shock 70kDa protein 1/6/8 [K03283]
  NSUN3 (123863316): heat shock 70kDa protein 1/6/8 [K03283]
  135365542: heat shock 70kDa protein 1/6/8 [K03283]
  OPRM1 (123836756): mu-type opioid receptor [K04215]
  PRKACA (123834019): protein kinase A [K04345; EC 2.7.11.11]
  PRKACB (123859456): protein kinase A [K04345; EC 2.7.11.11]
  EGFR (123835739): epidermal growth factor receptor [K04361; EC 2.7.10.1]
  GRB2 (123853774): growth factor receptor-bound protein 2 [K04364]
  RAF1 (123833543): RAF proto-oncogene serine/threonine-protein kinase [K04366; EC 2.7.11.1]
  MAP2K1 (123861074): mitogen-activated protein kinase kinase 1 [K04368; EC 2.7.12.2]
  MAP2K2 (123834235): mitogen-activated protein kinase kinase 2 [K04369; EC 2.7.12.2]
  MAPK3 (123844599): mitogen-activated protein kinase 1/3 [K04371; EC 2.7.11.24]
  MAPK1 (123852845): mitogen-activated protein kinase 1/3 [K04371; EC 2.7.11.24]
  ATF4 (123843233): cyclic AMP-dependent transcription factor ATF-4 [K04374]
  FOS (123861800): proto-oncogene protein c-fos [K04379]
  JUN (123859556): transcription factor AP-1 [K04448]
  AKT3 (123846295): RAC serine/threonine-protein kinase [K04456; EC 2.7.11.1]
  AKT2 (123855664): RAC serine/threonine-protein kinase [K04456; EC 2.7.11.1]
  AKT1 (123861962): RAC serine/threonine-protein kinase [K04456; EC 2.7.11.1]
  GABBR1 (123837330): gamma-aminobutyric acid type B receptor [K04615]
  GABBR2 (123849224): gamma-aminobutyric acid type B receptor [K04615]
  GNAI2 (123833777): guanine nucleotide-binding protein G(i) subunit alpha [K04630]
  GNAI1 (123835637): guanine nucleotide-binding protein G(i) subunit alpha [K04630]
  GNAI3 (123859290): guanine nucleotide-binding protein G(i) subunit alpha [K04630]
  GNAQ (123849583): guanine nucleotide-binding protein G(q) subunit alpha [K04634]
  SP1 (123843705): transcription factor Sp1 [K04684]
  ITPR1 (123833609): inositol 1,4,5-triphosphate receptor type 1 [K04958]
  ITPR2 (123839778): inositol 1,4,5-triphosphate receptor type 2 [K04959]
  KCNJ3 (123839396): potassium inwardly-rectifying channel subfamily J member 3 [K04997]
  KCNJ5 (123857661): potassium inwardly-rectifying channel subfamily J member 5 [K04999]
  KCNJ9 (123845845): potassium inwardly-rectifying channel subfamily J member 9 [K05002]
  POMC (123850428): proopiomelanocortin [K05228]
  SRC (123851763): tyrosine-protein kinase Src [K05704; EC 2.7.10.2]
  PLCB1 (123851558): phosphatidylinositol phospholipase C, beta [K05858; EC 3.1.4.11]
  PLCB4 (123852066): phosphatidylinositol phospholipase C, beta [K05858; EC 3.1.4.11]
  PLCB3 (123857013): phosphatidylinositol phospholipase C, beta [K05858; EC 3.1.4.11]
  PLCB2 (123861347): phosphatidylinositol phospholipase C, beta [K05858; EC 3.1.4.11]
  CREB1 (123838912): cyclic AMP-responsive element-binding protein 1 [K05870]
  PRKCD (123833713): novel protein kinase C delta type [K06068; EC 2.7.11.13]
  SHC1 (123845751): SHC-transforming protein 1 [K06279]
  KRT18 (123838817): type I keratin, acidic [K07604]
  123841289: type I keratin, acidic [K07604]
  KRT12 (123841298): type I keratin, acidic [K07604]
  123841906: type I keratin, acidic [K07604]
  123842447: type I keratin, acidic [K07604]
  KRT17 (123853468): type I keratin, acidic [K07604]
  KRT16 (123853469): type I keratin, acidic [K07604]
  KRT14 (123853470): type I keratin, acidic [K07604]
  KRT15 (123853471): type I keratin, acidic [K07604]
  KRT19 (123853473): type I keratin, acidic [K07604]
  KRT36 (123853474): type I keratin, acidic [K07604]
  KRT35 (123853475): type I keratin, acidic [K07604]
  KRT32 (123853476): type I keratin, acidic [K07604]
  123853477: type I keratin, acidic [K07604]
  123853478: type I keratin, acidic [K07604]
  KRT40 (123853483): type I keratin, acidic [K07604]
  KRT39 (123853484): type I keratin, acidic [K07604]
  KRT23 (123853485): type I keratin, acidic [K07604]
  KRT20 (123853486): type I keratin, acidic [K07604]
  KRT10 (123853487): type I keratin, acidic [K07604]
  KRT28 (123853488): type I keratin, acidic [K07604]
  KRT27 (123853489): type I keratin, acidic [K07604]
  KRT26 (123853490): type I keratin, acidic [K07604]
  KRT24 (123854011): type I keratin, acidic [K07604]
  123854723: type I keratin, acidic [K07604]
  KRT9 (123854724): type I keratin, acidic [K07604]
  KRT13 (123854725): type I keratin, acidic [K07604]
  123854726: type I keratin, acidic [K07604]
  KRT25 (123854729): type I keratin, acidic [K07604]
  135363027: type I keratin, acidic [K07604]
  KRAS (123840607): GTPase KRas [K07827]
  NRAS (123859231): GTPase NRas [K07828]
  ADCY1 (123835862): adenylate cyclase 1 [K08041; EC 4.6.1.1]
  ADCY2 (123834570): adenylate cyclase 2 [K08042; EC 4.6.1.1]
  ADCY3 (123850878): adenylate cyclase 3 [K08043; EC 4.6.1.1]
  ADCY4 (123861481): adenylate cyclase 4 [K08044; EC 4.6.1.1]
  ADCY5 (123863452): adenylate cyclase 5 [K08045; EC 4.6.1.1]
  ADCY6 (123843792): adenylate cyclase 6 [K08046; EC 4.6.1.1]
  ADCY7 (123840337): adenylate cyclase 7 [K08047; EC 4.6.1.1]
  ADCY8 (123860478): adenylate cyclase 8 [K08048; EC 4.6.1.1]
  ADCY9 (123840677): adenylate cyclase 9 [K08049; EC 4.6.1.1]
  HBEGF (123857158): heparin-binding EGF-like growth factor [K08523]
  ESR1 (123836742): estrogen receptor alpha [K08550]
  ESR2 (123861683): estrogen receptor beta [K08551]
  PGR (123857637): progesterone receptor [K08556]
  CREB5 (123835448): cyclic AMP-responsive element-binding protein 5 [K09047]
  CREB3L2 (123835261): cyclic AMP-responsive element-binding protein 3 [K09048]
  CREB3L3 (123841578): cyclic AMP-responsive element-binding protein 3 [K09048]
  CREB3L4 (123845724): cyclic AMP-responsive element-binding protein 3 [K09048]
  CREB3 (123849771): cyclic AMP-responsive element-binding protein 3 [K09048]
  CREB3L1 (123857190): cyclic AMP-responsive element-binding protein 3 [K09048]
  ATF6B (123837591): cyclic AMP-dependent transcription factor ATF-6 beta [K09049]
  NCOA1 (123850876): nuclear receptor coactivator 1 [K09101; EC 2.3.1.48]
  HSP90B1 (123843362): heat shock protein 90kDa beta [K09487]
  FKBP5 (123837676): FK506-binding protein 4/5 [K09571; EC 5.2.1.8]
  FKBP4 (123844068): FK506-binding protein 4/5 [K09571; EC 5.2.1.8]
  NCOA2 (123858996): nuclear receptor coactivator 2 [K11255]
  NCOA3 (123851861): nuclear receptor coactivator 3 [K11256; EC 2.3.1.48]
  NOS3 (123835172): nitric-oxide synthase, endothelial [K13242; EC 1.14.13.39]
  SHC2 (123863110): SHC-transforming protein 2 [K17447]
  SHC3 (123850218): SHC-transforming protein 3 [K17448]
  SHC4 (123861238): SHC-transforming protein 4 [K17449]
  EBAG9 (123858791): estrogen receptor-binding fragment-associated gene 9 protein [K22455]

This pathway is Estrogen signaling pathway - Mirounga angustirostris (Northern elephant seal).
KEGG pathway mano04915
Class: Organismal Systems > Endocrine system
